CTP biosynthesis via salvage pathway in Chryseobacterium nematophagum

Class: Pyrimidine metabolism. Proteins placed by automatic annotation (unreviewed entries).

Sub-pathway: CTP from cytidine
Step 1 of 3: uridine/cytidine kinase (EC 2.7.1.48). Genes: D1632_11890 (A0A3M7L6H5)
  uridine + ATP = UMP + ADP + H(+) [RHEA:16825]
  cytidine + ATP = CMP + ADP + H(+) [RHEA:24674]
